Carbapenem biosynthesis - Algoriphagus halophytocola
KEGG pathway ahao00332
Organism: Algoriphagus halophytocola (Prokaryotes > Bacteria > Bacteroidota > Algoriphagus)
The steps and any description are KEGG's general ones. This genome's genes are matched to them by orthology.
Only part of this genome's gene assignments is listed here.
Class: Metabolism > Biosynthesis of other secondary metabolites

Carbapenems are broad-spectrum beta-lactam antibiotics, which are often considered as the antibiotics of last resort. A naturally occurring carbapenem, thienamycin, was first discovered in Streptomyces cattleya. This diagram shows how a simple carbapenem, carbapenem-3-carboxylate, is synthesized from malonyl-CoA and pyrroline-5-carboxylate. For structurally complex carbapenems, such as thienamycin, olivanic acid, epi-thienamycin and carbapenems of the OA-6129 group, uncertainty remains about the mechanism and timing for the inversion of the C-5 carbapenam bridgehead, the desaturation of the C-2/C-3 bond and the attachment of the C-2 and C-6 side chains.

Reactions:
- L-Glutamate => L-Glutamyl 5-phosphate. ATP + L-Glutamate <=> ADP + L-Glutamyl 5-phosphate (R00239, EC 2.7.2.11). Catalysed by glutamate 5-kinase: proB (OM944_18750).
